Pathway: Vitamin B6 metabolism - Granulicatella adiacens
KEGG pathway gad00750
Organism: Granulicatella adiacens (Prokaryotes > Bacteria > Bacilli > Granulicatella)
Genes are placed on KEGG's reference pathway by orthology. The organism may not use every step.
Only part of this genome's gene assignments is listed here.
Class: Metabolism > Metabolism of cofactors and vitamins

## Reactions
* O-Phospho-4-hydroxy-L-threonine => 4-Hydroxy-L-threonine. O-Phospho-4-hydroxy-L-threonine + H2O <=> 4-Hydroxy-L-threonine + Orthophosphate (R05086, EC 4.2.3.1). Catalysed by threonine synthase: thrC (K8O88_02170).
* Pyridoxal => Pyridoxal phosphate. ATP + Pyridoxal <=> ADP + Pyridoxal phosphate (R00174, EC 2.7.1.35). Catalysed by pyridoxine kinase: K8O88_02130.
* Pyridoxine => Pyridoxine phosphate. ATP + Pyridoxine <=> ADP + Pyridoxine phosphate (R01909, EC 2.7.1.35). Catalysed by pyridoxine kinase: K8O88_02130.
* Pyridoxamine => Pyridoxamine phosphate. ATP + Pyridoxamine <=> ADP + Pyridoxamine phosphate (R02493, EC 2.7.1.35). Catalysed by pyridoxine kinase: K8O88_02130.
